# Glycosphingolipid biosynthesis - globo and isoglobo series - Rhodamnia argentea (silver malletwood)
KEGG pathway rarg00603
Organism: Rhodamnia argentea (silver malletwood) (Eukaryotes > Plants > Eudicots > Myrtle family)
Projected from a reference pathway through KEGG orthologs, so not all of it need apply to this organism.
Class: Metabolism > Glycan biosynthesis and metabolism

## Reactions
* Lactosylceramide => Globotriaosylceramide. UDP-D-galactose + Lactosylceramide <=> UDP + Globotriaosylceramide (R05960, EC 2.4.1.228). Catalysed by lactosylceramide 4-alpha-galactosyltransferase: 115750430, 115756202.
* Globotriaosylceramide => Lactosylceramide. H2O + Globotriaosylceramide <=> D-Galactose + Lactosylceramide (R05961, EC 3.2.1.22). Catalysed by alpha-galactosidase: 115743717, 115748139, 115750981, 115755689, 115757270, 115757271.
* Globoside => Globotriaosylceramide. H2O + Globoside <=> N-Acetyl-D-galactosamine + Globotriaosylceramide (R05963, EC 3.2.1.52). Catalysed by hexosaminidase: 115731003, 115731696, 115749567, 125315197.
* Globoside => IV4-alpha-Gal-Gb4Cer. UDP-D-galactose + Globoside <=> UDP + IV4-alpha-Gal-Gb4Cer (R11376, EC 2.4.1.228). Catalysed by lactosylceramide 4-alpha-galactosyltransferase: 115750430, 115756202.
* NORint => NOR2 antigen. UDP-D-galactose + NORint <=> UDP + NOR2 antigen (R11377, EC 2.4.1.228). Catalysed by lactosylceramide 4-alpha-galactosyltransferase: 115750430, 115756202.
